# Taurine and hypotaurine metabolism - Castellaniella defragrans
KEGG pathway cdn00430
Organism: Castellaniella defragrans (Prokaryotes > Bacteria > Betaproteobacteria > Castellaniella)
Genes are placed on KEGG's reference pathway by orthology. The organism may not use every step.
Class: Metabolism > Metabolism of other amino acids

## Phosphate acetyltransferase-acetate kinase pathway, acetyl-CoA => acetate (module M00579, complete in this genome)
Step 1: Acetyl-CoA <=> Acetyl phosphate. Acetyl-CoA + Orthophosphate <=> CoA + Acetyl phosphate (R00230, EC 2.3.1.8). Catalysed by phosphate acetyltransferase: BN940_12871.
Step 2: Acetyl phosphate <=> Acetate. ATP + Acetate <=> ADP + Acetyl phosphate (R00315, EC 2.7.2.1). Catalysed by acetate kinase: BN940_12876.

## Further reactions
  Taurine => 5-L-Glutamyl-taurine. (5-L-Glutamyl)-peptide + Taurine <=> Peptide + 5-L-Glutamyl-taurine (R01687, EC 2.3.2.2). Catalysed by gamma-glutamyltranspeptidase / glutathione hydrolase: BN940_00576.

## Modules complete in this genome
  Phosphate acetyltransferase-acetate kinase pathway, acetyl-CoA => acetate (M00579)
